Protoporphyrin-IX biosynthesis in Brumimicrobium aurantiacum

Class: Porphyrin-containing compound metabolism. Proteins placed by automatic annotation (unreviewed entries).

Sub-pathway: 5-aminolevulinate from L-glutamyl-tRNA(Glu)
Step 1 of 2: glutamyl-tRNA reductase (EC 1.2.1.70). Genes: hemA (DXU93_02370, A0A3E1F1U3)
  (S)-4-amino-5-oxopentanoate + tRNA(Glu) + NADP(+) = L-glutamyl-tRNA(Glu) + NADPH + H(+) [RHEA:12344]
Step 2 of 2: glutamate-1-semialdehyde 2,1-aminomutase (EC 5.4.3.8). Genes: hemL (DXU93_09795, A0A3E1EXK2)
  (S)-4-amino-5-oxopentanoate = 5-aminolevulinate [RHEA:14265]

Sub-pathway: coproporphyrinogen-III from 5-aminolevulinate
Step 1 of 4: porphobilinogen synthase (EC 4.2.1.24). Genes: DXU93_04665 (A0A3E1F086)
  2 5-aminolevulinate = porphobilinogen + 2 H2O + H(+) [RHEA:24064]
Step 4 of 4: uroporphyrinogen decarboxylase (EC 4.1.1.37). Genes: hemE (DXU93_07500, A0A3E1EZ27)
  uroporphyrinogen III + 4 H(+) = coproporphyrinogen III + 4 CO2 [RHEA:19865]

Sub-pathway: protoporphyrinogen-IX from coproporphyrinogen-III (AdoMet route)
Step 1 of 1: coproporphyrinogen dehydrogenase (EC 1.3.98.3). Genes: hemN (DXU93_13175, A0A3E1EUY7)
  coproporphyrinogen III + 2 S-adenosyl-L-methionine = protoporphyrinogen IX + 2 5'-deoxyadenosine + 2 L-methionine + 2 CO2 [RHEA:15425]

Sub-pathway: protoporphyrin-IX from protoporphyrinogen-IX
Step 1 of 1. Genes: hemJ (DXU93_01265, A0A3E1F1G9)
  protoporphyrinogen IX + 3 A = protoporphyrin IX + 3 AH2 [RHEA:62000]
